Urate degradation in Halomonas organivorans

Class: Purine metabolism. Proteins placed by automatic annotation (unreviewed entries).

Sub-pathway: (S)-allantoin from urate
Step 3 of 3: 2-oxo-4-hydroxy-4-carboxy-5-ureidoimidazoline decarboxylase (EC 4.1.1.97). Genes: FHR96_000031 (A0A7W5BUC0)
  5-hydroxy-2-oxo-4-ureido-2,5-dihydro-1H-imidazole-5-carboxylate + H(+) = (S)-allantoin + CO2 [RHEA:26301]
